Pathway: Nitrogen metabolism - Castellaniella defragrans
KEGG pathway cdn00910
Organism: Castellaniella defragrans (Prokaryotes > Bacteria > Betaproteobacteria > Castellaniella)
Projected from a reference pathway through KEGG orthologs, so not all of it need apply to this organism.
Class: Metabolism > Energy metabolism

The biological process of the nitrogen cycle is a complex interplay among different microorganisms catalyzing different reactions, where nitrogen is found in various oxidation states ranging from +5 in nitrate to -3 in ammonia. The core nitrogen cycle involves four reduction pathways and two oxidation pathways. Nitrogen fixation is the process of reducing atmospheric molecular nitrogen to ammonia, a biologically useful reduced form incorporated into amino acids and other vital compounds. The ability of fixing atmospheric nitrogen by the nitrogenase enzyme complex is present in restricted prokaryotes (diazotrophs). The other reduction pathways are assimilatory nitrate reduction and dissimilatory nitrate reduction both for conversion to ammonia, and denitrification. Denitrification is a respiration in which nitrate or nitrite is reduced as a terminal electron acceptor under low oxygen or anoxic conditions, producing gaseous nitrogen compounds (N2, NO and N2O) to the atmosphere. The two oxidation pathways are nitrification and anaerobic ammonium oxidation (anammox). Nitrification is the oxidation of ammonia (NH3) with oxygen into nitrite followed by the oxidation of nitrite into nitrate. The first step is performed by ammonia-oxidizing microorganisms (e.g., Nitrosomonas and Nitrosococcus) and the second step by nitrite-oxidizing microorganisms (e.g., Nitrobacter). Anammox is a biochemical process of oxidizing ammonium (NH4+) into dinitrogen gas (N2) using nitrite as an electron acceptor. It occurs in the anammoxosome, a membrane bound compartment inside the cytoplasm, of anammox bacteria (e.g., Planctomycetes).

## Dissimilatory nitrate reduction, nitrate => ammonia (module M00530, complete in this genome)
Step 1: Nitrate => Nitrite. Nitrite + Acceptor + H2O <=> Nitrate + Reduced acceptor (R00798, EC 1.7.99.-). Catalysed by nitrate reductase / nitrite oxidoreductase, alpha subunit: BN940_15761; nitrate reductase / nitrite oxidoreductase, beta subunit: BN940_15756; nitrate reductase gamma subunit: BN940_15746. Alternatively: Nitrate + Hydroquinone <=> Nitrite + Quinone + H2O (R09497, EC 1.7.5.1). Catalysed by nitrate reductase / nitrite oxidoreductase, alpha subunit: BN940_15761; nitrate reductase / nitrite oxidoreductase, beta subunit: BN940_15756; nitrate reductase gamma subunit: BN940_15746.
Step 2: Nitrite => Ammonia. Ammonia + 3 NAD+ + 2 H2O <=> Nitrite + 3 NADH + 3 H+ (R00787, EC 1.7.1.15). Catalysed by nitrite reductase (NADH) large subunit: BN940_18206; nitrite reductase (NADH) small subunit: BN940_18211.

## Denitrification, nitrate => nitrogen (module M00529, partly present)
Step 1: Nitrate <=> Nitrite. Reaction R00798 (BN940_15761, BN940_15756, BN940_15746), as in step 1 of module M00530.
Step 2: Nitrite => Nitric oxide. Nitric oxide + H2O + Ferricytochrome c <=> Nitrite + Ferrocytochrome c + H+ (R00783, EC 1.7.2.1). Catalysed by nitrite reductase (NO-forming): BN940_02156, BN940_07386. Alternatively: Nitric oxide + H2O + Oxidized azurin <=> Nitrite + Reduced azurin + H+ (R00785, EC 1.7.2.1). Catalysed by nitrite reductase (NO-forming): BN940_02156, BN940_07386.
Step 3: Nitric oxide => Nitrous oxide. 2 Nitric oxide + 2 Ferrocytochrome c + 2 H+ <=> Nitrous oxide + 2 Ferricytochrome c + H2O (R00294, EC 1.7.2.5). Catalysed by nitric oxide reductase subunit B: BN940_10491, BN940_12031.
Step 4: Nitrous oxide => Nitrogen. Nitrogen + 2 Ferricytochrome c + H2O <=> Nitrous oxide + 2 Ferrocytochrome c + 2 H+ (R02804, EC 1.7.2.4). Catalysed by nitrous-oxide reductase: BN940_13246.

## Further reactions
  L-Glutamate <=> Ammonia. L-Glutamate + NAD+ + H2O <=> 2-Oxoglutarate + Ammonia + NADH + H+ (R00243, EC 1.4.1.3). Catalysed by glutamate dehydrogenase (NAD(P)+): NAD-specific glutamate dehydrogenase (BN940_03086).
  L-Glutamate <=> Ammonia. L-Glutamate + NADP+ + H2O <=> 2-Oxoglutarate + Ammonia + NADPH + H+ (R00248, EC 1.4.1.13, 1.4.1.3, 1.4.1.4). Catalysed by glutamate dehydrogenase (NAD(P)+): NAD-specific glutamate dehydrogenase; glutamate dehydrogenase (NADP+): BN940_08111; glutamate synthase (NADPH) large chain: BN940_00311; glutamate synthase (NADPH) small chain: BN940_00316.
  L-Glutamine => L-Glutamate. 2 L-Glutamate + NADP+ <=> L-Glutamine + 2-Oxoglutarate + NADPH + H+ (R00114, EC 1.4.1.13). Catalysed by glutamate synthase (NADPH) large chain: BN940_00311; glutamate synthase (NADPH) small chain: BN940_00316.
  CO2 => HCO3-. HCO3- + H+ <=> CO2 + H2O (R10092, EC 4.2.1.1). Catalysed by carbonic anhydrase: BN940_03826, BN940_07496.
  2-Nitropropane => Nitrite. Ethylnitronate + Oxygen + Reduced FMN <=> Acetaldehyde + Nitrite + FMN + H2O (R00025, EC 1.13.12.16). Catalysed by nitronate monooxygenase: BN940_18056.

## Other genes on the map
  BN940_01011: Nitrate/nitrite transporter [K02575]
  BN940_15766: Nitrate/nitrite transporter [K02575]

## Modules complete in this genome
  Dissimilatory nitrate reduction, nitrate => ammonia (M00530)
